Amino acid catabolism

Organism: Quercus suber
Source: Plant Reactome R-QSU-5655124; GO: amino acid catabolic process (GO:0009063)

Inferred computationally, by protein orthology, from the curated rice pathway; names of forms and residue numbers follow that pathway's proteins.

Parent pathway: Amino acid metabolism
Sub-pathways:
- Asparagine degradation I
- Glutamate degradation
- Lysine degradation I
- Lysine degradation II
- Phenylalanine degradation III
- Threonine degradation
- tyrosine degradation I
- Proline degradation
- Valine degradation
- Cysteine degradation

Members (sub-pathways included) (74): LOC111986756, LOC112005719, LOC112007462, LOC112007657, LOC112013244, LOC112015066, LOC112015070, LOC112021210, LOC112024944, LOC112026171, LOC112026173, LOC112028645, gene-CFP56_02050, gene-CFP56_03545, gene-CFP56_05310, gene-CFP56_05647, gene-CFP56_05843, gene-CFP56_05844, gene-CFP56_07080, gene-CFP56_08951, gene-CFP56_10673, gene-CFP56_12559, gene-CFP56_12560, gene-CFP56_12603, gene-CFP56_12646, gene-CFP56_14013, gene-CFP56_14997, gene-CFP56_18666, gene-CFP56_18792, gene-CFP56_18827, gene-CFP56_18830, gene-CFP56_20063, gene-CFP56_22903, gene-CFP56_22905, gene-CFP56_23032, gene-CFP56_23493, gene-CFP56_26332, gene-CFP56_27155, gene-CFP56_27561, gene-CFP56_27648, gene-CFP56_27688, gene-CFP56_35110, gene-CFP56_35111, gene-CFP56_35214, gene-CFP56_35951, gene-CFP56_35953, gene-CFP56_38386, gene-CFP56_39902, gene-CFP56_39905, gene-CFP56_40354, gene-CFP56_40373, gene-CFP56_42956, gene-CFP56_43203, gene-CFP56_47791, gene-CFP56_47981, gene-CFP56_48663, gene-CFP56_48972, gene-CFP56_49017, gene-CFP56_49216, gene-CFP56_50568, gene-CFP56_54808, gene-CFP56_55447, gene-CFP56_55754, gene-CFP56_56251, gene-CFP56_59041, gene-CFP56_59953, gene-CFP56_61329, gene-CFP56_62423, gene-CFP56_64533, gene-CFP56_64534, gene-CFP56_68839, gene-CFP56_71624, gene-CFP56_73063, gene-CFP56_74053